A KEGG organism pathway
Organism: Notechis scutatus (mainland tiger snake) (Eukaryotes > Animals > Reptiles > Squamata)
Genes are placed on KEGG's reference pathway by orthology. The organism may not use every step.

## Interactions and regulation (reference wiring, genes placed by orthology)
  L-Glutamate is linked to GRM1/GRM5, GRM2 group (GRM2, GRM3, GRM4, GRM7, GRM8, 113417826 [GRM6]), GRIN3A group (GRIN3A, GRIN1, GRIN2A, GRIN2B, GRIN2C, GRIN2D, 113422320 [GRIN3B]), GRIA1 group (GRIA1, GRIA2, GRIA3, GRIA4), GRIK1 group (GRIK1, GRIK2, GRIK3, GRIK4, GRIK5) and SLC1A1 group (SLC1A1, SLC1A2, SLC1A3, SLC1A7, 113414186 [SLC1A6], 113427846 [SLC1A7], 113427851 [SLC1A7]) (relation type not given).
  GRM1/GRM5 activates 113416890 [GNAQ] and GNAS.
  113416890 [GNAQ] activates PLCB2/PLCB4/PLCB1.
  PLCB2/PLCB4/PLCB1 is linked to PRKCA/PRKCB/PRKCG via Diacylglycerol.
  GNAS activates ADCY1 group (ADCY1, ADCY2, ADCY3, ADCY5, ADCY6, ADCY7, ADCY8, ADCY9, ADCY4).
  ADCY1 group is linked to PRKACA/PRKACB via 3',5'-Cyclic AMP.
  GRM2 group activates GNB5 group (GNB5, GNAI1, GNAI3, GNAO1, GNB1, GNB3, GNG3, GNG4, GNG5, GNG7, GNG10, GNGT2, GNG13, GNG2, GNG12, GNG8, 113418805 [GNAI], 113417372 [GNG11]).
  GNB5 group inhibits ADCY2 group (ADCY1, ADCY2, ADCY3, ADCY5, ADCY6, ADCY7, ADCY8, ADCY9, ADCY4, GABRR3, GABRR1, 113411484 [GABRR]).
  Calcium cation/Sodium cation is linked to GRIN3A group (relation type not given).
  Sodium cation is linked to GRIA1 group (relation type not given).
  L-Adrenaline/L-Noradrenaline is linked to ADRA1D/ADRA1A, ADRB1/ADRB2, ADRA2A/ADRA2B/113415807 [ADRA2A] and SLC6A2 (relation type not given).
  ADRA1D/ADRA1A activates GNA11/113416890 [GNAQ].
  GNA11/113416890 [GNAQ] activates PLCB2/PLCB4/PLCB1.
  ADRA2A/ADRA2B/113415807 [ADRA2A] activates GNB5 group.
  GNB5 group inhibits ADCY1 group.
  ADRB1/ADRB2 activates GNAS.
  L-Adrenaline/L-Noradrenaline is linked to SLC18A2/SLC18A1 (relation type not given).
  Sodium cation/Calcium cation is linked to GRIK1 group (relation type not given).
  L-Glutamate is linked to SLC17A6/SLC17A7/SLC17A8 (relation type not given).
  Histamine is linked to HRH1, HRH2 and HRH3/113417535 [HRH3] (relation type not given).
  HRH3/113417535 [HRH3] activates GNB5 group.
  HRH2 activates GNAS.
  HRH1 activates GNA11/113416890 [GNAQ].
  Histamine is linked to SLC18A2/SLC18A1 (relation type not given).
  4-Aminobutanoate is linked to GABBR2/GABBR1, GABRR3 group (GABRR3, GABRR1, GABRA5, GABRA1, GABRA3, GABRB3, GABRB2, GABRD, GABRG3, GABRG2, GABRP, 113411484 [GABRR], 113417447 [GABRA], 113417460 [GABRA], 113421224 [GABRA], 113417445 [GABRB], 113421225 [GABRB], 113421306 [GABRG], 113423051 [GABRQ]) and SLC6A1/SLC6A11/113431176 [SLC6A13] (relation type not given).
  GABBR2/GABBR1 activates GNB5 group.
  Glycine is linked to GLRA1/GLRB/GLRA3 and SLC6A5/SLC6A9 (relation type not given).
  Cl- is linked to GLRA1/GLRB/GLRA3 (relation type not given).
  4-Aminobutanoate is linked to SLC32A1 (relation type not given).
  ATP/ADP/UTP is linked to P2RY1 group (P2RY1, P2RY6, P2RY11, 113410350 [P2RY1]) (relation type not given).
  P2RY1 group activates GNA11/113416890 [GNAQ].
  ATP is linked to P2RY11 (relation type not given).
  P2RY11 activates GNAS.
  Acetylcholine is linked to CHRM3/CHRM5, CHRM2/CHRM4 and CHRNA3 group (CHRNA3, CHRNA4, CHRNA7, CHRNB2, CHRNB4, CHRNA6, 113415457 [CHRNA7], 113425700 [CHRNA7]) (relation type not given).
  CHRM2/CHRM4 activates GNB5 group.
  CHRM3/CHRM5 activates GNA11/113416890 [GNAQ].
  Glycine is linked to SLC32A1 (relation type not given).
  ADP/UDP-glucose is linked to P2RY13/P2RY12/P2RY14 (relation type not given).
  P2RY13/P2RY12/P2RY14 activates GNB5 group.
  ATP is linked to P2RX2 group (P2RX2, P2RX1, P2RX3, P2RX4) (relation type not given).
  ATP is linked to ADORA1 (relation type not given).
  ADORA1 activates GNAS.
  Adenosine is linked to ADORA2A/ADORA2B (relation type not given).
  ADORA2A/ADORA2B activates GNB5 group.
  Sodium cation/Calcium cation is linked to P2RX2 group (relation type not given).
  ACHE/113424265 [ACHE] is linked to CHAT via Choline.
  CHAT is linked to SLC18A3 via Acetylcholine.
  Sodium cation/Calcium cation is linked to CHRNA3 group (relation type not given).
  POMC activates MC3R/MC4R.
  MC3R/MC4R activates GNAS.
  ATP is linked to SLC17A9 (relation type not given).
  Dopamine is linked to DRD1, 113414016 [DRD5] and DRD2/DRD4 (relation type not given).
  DRD1 activates 113416890 [GNAQ].
  DRD2/DRD4 activates GNB5 group.
  GNB5 group inhibits ADCY5.
  113414016 [DRD5] activates GNAL/GNAS.
  GNAL/GNAS activates ADCY5.
  ADCY5 is linked to PRKACA/PRKACB via 3',5'-Cyclic AMP.
  Dopamine is linked to SLC18A2/SLC18A1 (relation type not given).
  POMC activates OGFRL1 group (OGFRL1, OGFR, OPRD1, OPRK1, OPRL1, OPRM1).
  OGFRL1 group activates GNB5 group.
  PDYN activates OGFRL1 group.
  PENK activates OGFRL1 group.
  TAC1 activates TACR1.
  TACR1 activates GNA11/113416890 [GNAQ].
  Serotonin is linked to HTR2A group (HTR2A, HTR2C, HTR2B, 113430497 [HTR2]), HTR4 group (HTR4, HTR6, HTR7, 113430274 [HTR7]), HTR1F group (HTR1F, HTR1B, HTR1A, HTR1D, HTR1E, HTR5A), HTR3A/113411937 [HTR3] and 113423904 [SLC6A4] (relation type not given).
  HTR1F group activates GNB5 group.
  HTR4 group activates GNAS.
  HTR2A group activates GNA11/113416890 [GNAQ].
  TAC1 activates TACR2.
  TACR2 activates GNA11/113416890 [GNAQ].
  TAC3 activates TACR3.
  TACR3 activates GNA11/113416890 [GNAQ].
  Sodium cation is linked to HTR3A/113411937 [HTR3] (relation type not given).
  Serotonin is linked to SLC18A2/SLC18A1 (relation type not given).

## Genes
  CHAT (113415369): choline O-acetyltransferase [K00623; EC 2.3.1.6]
  113424265: acetylcholinesterase-like isoform X1 [K01049; EC 3.1.1.7]
  ACHE (113431758): acetylcholinesterase [K01049; EC 3.1.1.7]
  PRKCA (113419423): protein kinase C alpha type [K02677; EC 2.7.11.13]
  CHRM2 (113431078): muscarinic acetylcholine receptor M2 [K04130]
  CHRM3 (113413281): muscarinic acetylcholine receptor M3 [K04131]
  CHRM4 (113414247): muscarinic acetylcholine receptor M4 [K04132]
  CHRM5 (113409951): muscarinic acetylcholine receptor M5 [K04133]
  ADRA1A (113414433): adrenergic receptor alpha-1A [K04135]
  ADRA1D (113432059): adrenergic receptor alpha-1D [K04137]
  ADRA2A (113412042): adrenergic receptor alpha-2A [K04138]
  113415807: adrenergic receptor alpha-2A [K04138]
  ADRA2B (113426773): adrenergic receptor alpha-2B [K04139]
  ADRB1 (113413818): adrenergic receptor beta-1 [K04141]
  ADRB2 (113425975): adrenergic receptor beta-2 [K04142]
  DRD1 (113423950): dopamine receptor D1 [K04144]
  DRD2 (113420888): dopamine receptor D2 [K04145]
  DRD4 (113412471): dopamine receptor D4 [K04147]
  HRH1 (113420584): histamine receptor H1 [K04149]
  HRH2 (113423671): histamine receptor H2 [K04150]
  HRH3 (113410328): histamine receptor H3 [K04151]
  113417535: histamine receptor H3 [K04151]
  HTR1F (113409719): 5-hydroxytryptamine receptor 1 [K04153]
  HTR1B (113410550): 5-hydroxytryptamine receptor 1 [K04153]
  HTR1A (113413867): 5-hydroxytryptamine receptor 1 [K04153]
  HTR1D (113419832): 5-hydroxytryptamine receptor 1 [K04153]
  HTR1E (113430866): 5-hydroxytryptamine receptor 1 [K04153]
  HTR2A (113419541): 5-hydroxytryptamine receptor 2 [K04157]
  HTR2C (113423100): 5-hydroxytryptamine receptor 2 [K04157]
  HTR2B (113429537): 5-hydroxytryptamine receptor 2 [K04157]
  113430497: 5-hydroxytryptamine receptor 2 [K04157]
  HTR4 (113424026): 5-hydroxytryptamine receptor 4 [K04160]
  HTR5A (113424201): 5-hydroxytryptamine receptor 5 [K04161]
  HTR6 (113428506): 5-hydroxytryptamine receptor 6 [K04162]
  HTR7 (113414017): 5-hydroxytryptamine receptor 7 [K04163]
  113430274: 5-hydroxytryptamine receptor 7 [K04163]
  MC3R (113410334): melanocortin 3 receptor [K04201]
  MC4R (113417160): melanocortin 4 receptor [K04202]
  OPRD1 (113417622): delta-type opioid receptor [K04213]
  OPRK1 (113413785): kappa-type opioid receptor [K04214]
  OPRM1 (113420404): mu-type opioid receptor [K04215]
  OPRL1 (113426254): nociceptin receptor [K04216]
  TACR1 (113423393): tachykinin receptor 1 [K04222]
  TACR2 (113415371): tachykinin receptor 2 [K04223]
  TACR3 (113415301): tachykinin receptor 3 [K04224]
  ADORA1 (113420772): adenosine receptor A1 [K04265]
  ADORA2A (113422119): adenosine receptor A2a [K04266]
  ADORA2B (113429384): adenosine receptor A2b [K04267]
  113410350: P2Y purinoceptor 1 [K04270]
  P2RY1 (113410633): P2Y purinoceptor 1 [K04270]
  P2RY6 (113428942): P2Y purinoceptor 6 [K04272]
  P2RY12 (113410515): P2Y purinoceptor 12 [K04298]
  P2RY14 (113410472): P2Y purinoceptor 14 [K04299]
  PRKACA (113418177): cAMP-dependent protein kinase catalytic subunit alpha-like isoform X1 [K04345; EC 2.7.11.11]
  PRKACB (113419166): cAMP-dependent protein kinase catalytic subunit beta isoform X1 [K04345; EC 2.7.11.11]
  GNG12 (113411096): guanine nucleotide-binding protein G(I)/G(S)/G(O) subunit gamma-12 [K04347]
  GNAO1 (113414953): guanine nucleotide-binding protein G(o) subunit alpha [K04534]
  GNB1 (113421256): guanine nucleotide-binding protein G(I)/G(S)/G(T) subunit beta-1 [K04536]
  GNB5 (113422933): guanine nucleotide-binding protein subunit beta-5 [K04539]
  GNG3 (113426893): guanine nucleotide-binding protein G(I)/G(S)/G(O) subunit gamma-3 [K04540]
  GNG4 (113413292): guanine nucleotide-binding protein G(I)/G(S)/G(O) subunit gamma-4 [K04541]
  GNG5 (113419164): guanine nucleotide-binding protein G(I)/G(S)/G(O) subunit gamma-5 [K04542]
  GNG7 (113426267): guanine nucleotide-binding protein G(I)/G(S)/G(O) subunit gamma-7 [K04543]
  GNG8 (113425799): guanine nucleotide-binding protein G(I)/G(S)/G(O) subunit gamma-8 [K04544]
  GNG10 (113415072): guanine nucleotide-binding protein G(I)/G(S)/G(O) subunit gamma-10 [K04545]
  113417372: guanine nucleotide-binding protein G(I)/G(S)/G(O) subunit gamma-11 [K04546]
  GNG13 (113422571): guanine nucleotide-binding protein G(I)/G(S)/G(O) subunit gamma-13 [K04547]
  GNGT2 (113413468): guanine nucleotide-binding protein G(I)/G(S)/G(O) subunit gamma-T2 [K04549]
  GRM1 (113411273): metabotropic glutamate receptor 1 [K04603]
  GRM5 (113420141): metabotropic glutamate receptor 5 [K04604]
  GRM2 (113415715): metabotropic glutamate receptor 2 [K04605]
  GRM3 (113421957): metabotropic glutamate receptor 3 [K04606]
  GRM4 (113420453): metabotropic glutamate receptor 4 [K04607]
  113417826: metabotropic glutamate receptor 6 [K04608]
  GRM7 (113419451): metabotropic glutamate receptor 7 [K04609]
  GRM8 (113413038): metabotropic glutamate receptor 8 [K04610]
  GABBR2 (113415274): gamma-aminobutyric acid type B receptor [K04615]
  GABBR1 (113422239): gamma-aminobutyric acid type B receptor [K04615]
  GNAI1 (113418411): guanine nucleotide-binding protein G(i) subunit alpha-1 [K04630]
  113418805: guanine nucleotide-binding protein G(k) subunit alpha [K04630]
  GNAI3 (113418951): guanine nucleotide-binding protein G(k) subunit alpha [K04630]
  GNAS (113410380): guanine nucleotide-binding protein G(s) subunit alpha [K04632]
  GNAL (113414844): guanine nucleotide-binding protein G(olf) subunit alpha [K04633]
  113416890: guanine nucleotide-binding protein G(q) subunit alpha [K04634]
  GNA11 (113426434): guanine nucleotide-binding protein subunit alpha-11 [K04635]
  CHRNA3 (113423229): neuronal acetylcholine receptor subunit alpha-3 [K04805]
  CHRNA4 (113422445): neuronal acetylcholine receptor subunit alpha-4 isoform X1 [K04806]
  CHRNA6 (113415533): neuronal acetylcholine receptor subunit alpha-6 isoform X1 [K04808]
  113415457: neuronal acetylcholine receptor subunit alpha-7-like [K04809]
  CHRNA7 (113423637): neuronal acetylcholine receptor subunit alpha-7 [K04809]
  113425700: neuronal acetylcholine receptor subunit alpha-7-like [K04809]
  CHRNB2 (113430848): LOW QUALITY PROTEIN: neuronal acetylcholine receptor subunit beta-2-like [K04813]
  CHRNB4 (113423237): neuronal acetylcholine receptor subunit beta-4 [K04815]
  113411937: acetylcholine receptor subunit beta-like 2 [K04819]
  HTR3A (113420906): 5-hydroxytryptamine receptor 3A [K04819]
  SLC6A1 (113420580): sodium- and chloride-dependent GABA transporter 1 [K05034]
  SLC6A2 (113424568): sodium-dependent noradrenaline transporter [K05035]
  113423904: sodium-dependent serotonin transporter-like [K05037]
  SLC6A5 (113410204): sodium- and chloride-dependent glycine transporter 2 [K05038]
  SLC6A9 (113410944): sodium- and chloride-dependent glycine transporter 1 [K05038]
  SLC6A11 (113420579): sodium- and chloride-dependent GABA transporter 3 [K05044]
  113431176: sodium- and chloride-dependent GABA transporter 2-like [K05046]
  GABRA5 (113411585): gamma-aminobutyric acid receptor subunit alpha-5 [K05175]
  113417447: gamma-aminobutyric acid receptor subunit alpha-4-like [K05175]
  113417460: gamma-aminobutyric acid receptor subunit alpha-2 [K05175]
  113421224: LOW QUALITY PROTEIN: gamma-aminobutyric acid receptor subunit alpha-1-like [K05175]
  GABRA1 (113421329): LOW QUALITY PROTEIN: gamma-aminobutyric acid receptor subunit alpha-1-like [K05175]
  GABRA3 (113423050): gamma-aminobutyric acid receptor subunit alpha-3-like [K05175]
  GABRB3 (113411583): gamma-aminobutyric acid receptor subunit beta-3 isoform X1 [K05181]
  113417445: gamma-aminobutyric acid receptor subunit beta-1-like isoform X1 [K05181]
  113421225: gamma-aminobutyric acid receptor subunit beta-2 isoform X1 [K05181]
  GABRB2 (113421319): gamma-aminobutyric acid receptor subunit beta-2 isoform X1 [K05181]
  GABRD (113421299): LOW QUALITY PROTEIN: gamma-aminobutyric acid receptor subunit delta [K05184]
  GABRG3 (113411738): LOW QUALITY PROTEIN: gamma-aminobutyric acid receptor subunit gamma-3 [K05186]
  GABRG2 (113421215): gamma-aminobutyric acid receptor subunit gamma-2 [K05186]
  113421306: gamma-aminobutyric acid receptor subunit gamma-2 [K05186]
  GABRP (113412669): gamma-aminobutyric acid receptor subunit pi [K05189]
  GABRR3 (113409715): gamma-aminobutyric acid receptor subunit rho-3 [K05190]
  GABRR1 (113411456): gamma-aminobutyric acid receptor subunit rho-1 [K05190]
  113411484: gamma-aminobutyric acid receptor subunit rho-2-like [K05190]
  113423051: gamma-aminobutyric acid receptor subunit beta-4 isoform X1 [K05192]
  GLRA1 (113424270): glycine receptor subunit alpha-1 [K05193]
  GLRA3 (113411778): glycine receptor subunit alpha-3 [K05195]
  GLRB (113417440): glycine receptor subunit beta [K05196]
  GRIA1 (113424239): glutamate receptor 1 isoform X1 [K05197]
  GRIA2 (113417439): glutamate receptor 2 [K05198]
  GRIA3 (113416735): glutamate receptor 3 [K05199]
  GRIA4 (113417311): glutamate receptor 4 isoform X1 [K05200]
  GRIK1 (113409754): glutamate receptor ionotropic, kainate 1 [K05201]
  GRIK2 (113411511): glutamate receptor ionotropic, kainate 2 isoform X1 [K05202]
  GRIK3 (113416009): glutamate receptor ionotropic, kainate 3 [K05203]
  GRIK4 (113421515): glutamate receptor ionotropic, kainate 4 [K05204]
  GRIK5 (113421194): glutamate receptor ionotropic, kainate 5 [K05205]
  GRIN1 (113424716): glutamate receptor ionotropic, NMDA 1 isoform X1 [K05208]
  GRIN2A (113422371): glutamate receptor ionotropic, NMDA 2A [K05209]
  GRIN2B (113430793): glutamate receptor ionotropic, NMDA 2B [K05210]
  GRIN2C (113411934): glutamate receptor ionotropic, NMDA 2C [K05211]
  GRIN2D (113421787): glutamate receptor ionotropic, NMDA 2D [K05212]
  GRIN3A (113422471): glutamate receptor ionotropic, NMDA 3A [K05213]
  113422320: glutamate receptor ionotropic, NMDA 3B-like [K05214]
  P2RX1 (113415096): P2X purinoceptor 1 [K05215]
  P2RX2 (113425761): P2X purinoceptor 2 [K05216]
  P2RX3 (113422654): P2X purinoceptor 3 [K05217]
  P2RX4 (113424926): P2X purinoceptor 4 isoform X1 [K05218]
  POMC (113414584): pro-opiomelanocortin [K05228]
  TAC1 (113417329): tachykinin 1 [K05239]
  TAC3 (113422737): tachykinin 3 [K05240]
  SLC1A1 (113417379): excitatory amino acid transporter 3 [K05612]
  SLC1A2 (113410178): excitatory amino acid transporter 2 [K05613]
  SLC1A3 (113411321): excitatory amino acid transporter 1 isoform X1 [K05614]
  113414186: excitatory amino acid transporter 1-like [K05617]
  SLC1A7 (113411029): excitatory amino acid transporter 5 isoform X1 [K05618]
  113427846: excitatory amino acid transporter 5-like [K05618]
  113427851: excitatory amino acid transporter 5-like [K05618]
  113414016: D(1) dopamine receptor-like [K05840]
  PLCB2 (113409982): 1-phosphatidylinositol 4,5-bisphosphate phosphodiesterase beta-2 [K05858; EC 3.1.4.11]
  PLCB4 (113412729): 1-phosphatidylinositol 4,5-bisphosphate phosphodiesterase beta-4 isoform X1 [K05858; EC 3.1.4.11]
  PLCB1 (113412730): 1-phosphatidylinositol 4,5-bisphosphate phosphodiesterase beta-1 isoform X1 [K05858; EC 3.1.4.11]
  GNB3 (113424514): guanine nucleotide-binding protein G(I)/G(S)/G(T) subunit beta-3 [K07825]
  GNG2 (113413745): guanine nucleotide-binding protein G(I)/G(S)/G(O) subunit gamma-2 [K07826]
  ADCY1 (113421046): adenylate cyclase type 1 [K08041; EC 4.6.1.1]
  ADCY2 (113415231): adenylate cyclase type 2 [K08042; EC 4.6.1.1]
  ADCY3 (113414572): adenylate cyclase type 3 isoform X1 [K08043; EC 4.6.1.1]
  ADCY4 (113425496): adenylate cyclase type 4 [K08044; EC 4.6.1.1]
  ADCY5 (113410757): adenylate cyclase type 5 [K08045; EC 4.6.1.1]
  ADCY6 (113422719): adenylate cyclase type 6 isoform X1 [K08046; EC 4.6.1.1]
  ADCY7 (113417526): adenylate cyclase type 7 [K08047; EC 4.6.1.1]
  ADCY8 (113419248): adenylate cyclase type 8 isoform X1 [K08048; EC 4.6.1.1]
  ADCY9 (113422381): adenylate cyclase type 9 [K08049; EC 4.6.1.1]
  SLC18A2 (113413678): synaptic vesicular amine transporter [K08155]
  SLC18A1 (113414460): chromaffin granule amine transporter [K08155]
  P2RY11 (113417816): P2Y purinoceptor 11 [K08387]
  P2RY13 (113410488): P2Y purinoceptor 13 [K08388]
  SLC17A6 (113410186): vesicular glutamate transporter 2 [K12302]
  SLC17A7 (113418494): vesicular glutamate transporter 1 [K12302]
  SLC17A8 (113430232): vesicular glutamate transporter 3 [K12302]
  SLC17A9 (113422452): solute carrier family 17 member 9 [K12303]
  SLC5A7 (113411719): high affinity choline transporter 1 [K14387]
  113420133: high-affinity choline transporter 1-like [K14387]
  SLC18A3 (113415359): vesicular acetylcholine transporter [K14636]
  SLC32A1 (113410357): vesicular inhibitory amino acid transporter [K15015]
  PDYN (113427338): proenkephalin-B [K15840]
  PENK (113429911): proenkephalin-A [K18832]
  PRKCB (113423120): protein kinase C beta type [K19662; EC 2.7.11.13]
  PRKCG (113418514): protein kinase C gamma type [K19663; EC 2.7.11.13]
  OGFRL1 (113410593): opioid growth factor receptor [K27951]
  OGFR (113422444): opioid growth factor receptor [K27951]

This pathway is Neuroactive ligand signaling - Notechis scutatus (mainland tiger snake).
KEGG pathway nss04082
Class: Environmental Information Processing > Signaling molecules and interaction
